MapMan bin: RNA biosynthesis > RNA polymerase II-dependent transcription > transcription co-activation > MEDIATOR complex > regulatory kinase module > component CycC
Species: Quercus lobata
Database: MapMan bin assignment (PLAZA 5.0)
Identifier: 15.3.4.4.4.4
Parent bin: RNA biosynthesis > RNA polymerase II-dependent transcription > transcription co-activation > MEDIATOR complex > regulatory kinase module

Genes assigned to this bin (2):
- QL02p059745
- QL02p059784
